Organism: Homo sapiens
Evidence: text mining, prediction, high-throughput screens or automatic expansion of pathway diagrams; not curated as such by hand

Text-mined or predicted regulation:
1. KAT7 (Histone acetyltransferase KAT7) induces transcription of [this gene product] [ExTRI; PMID 11707411]
2. TADA2A (Transcriptional adapter 2-alpha) induces transcription of [this gene product] [ExTRI; PMID 18059173]
3. TP53 (Cellular tumor antigen p53) induces transcription of [this gene product] [ExTRI; PMID 17452980]
4. Transcription factors without a cited paper, each regulates transcription of [this gene product]: CTCF, E2F1, EGR1, ETS1, FOXA1, GATA3, RUNX1 [PAZAR, DoRothEA confidence D]; ELK1, ZFX [ReMap, DoRothEA confidence D]; ELK4, EP300, ZBTB7A [ENCODE-proximal]; MEF2B [HOCOMOCO, JASPAR, ReMap, DoRothEA confidence C]; SOX2, STAT1, TFAP2C [HOCOMOCO, PAZAR, DoRothEA confidence C]; SRF [ENCODE-proximal, ReMap, DoRothEA confidence D]

Target: TADA3
Identifier: O75528
Protein name: Transcriptional adapter 3